Propanoate metabolism in Odoribacter splanchnicus ERR2230125
Subsystem of AGORA2 Odoribacter splanchnicus ERR2230125, a genome-scale metabolic model of Odoribacter splanchnicus ERR2230125, version 2.01. It holds 6 reactions and 13 genes.
Reactions are grouped by the subsystem they have in other AGORA2 strains.

1. Acetoacetyl Coenzyme A:Acetate Coa-Transferase, EC 6.2.1.16
   Acetoacetate + ATP + CoA => Acetoacetyl-CoA + AMP + Diphosphate  (cytoplasm)
   Genes: ERR2230125.contigs.RAST.CDS.2411 or ((ERR2230125.contigs.RAST.CDS.242 or ERR2230125.contigs.RAST.CDS.874 or ERR2230125.contigs.RAST.CDS.2267 or ERR2230125.contigs.RAST.CDS.3499 or ERR2230125.contigs.RAST.CDS.895 or ERR2230125.contigs.RAST.CDS.2411 or ERR2230125.contigs.RAST.CDS.2266) and unknown gene)
   Rhea 16120; KEGG R01357; MetaNetX MNXR95136

2. Methylmalonyl-CoA mutase, EC 5.4.99.2
   Succinyl-CoA <=> (R)-methylmalonyl-CoA(5-)  (cytoplasm)
   Genes: ERR2230125.contigs.RAST.CDS.1798 or ERR2230125.contigs.RAST.CDS.1797
   MetaNetX MNXR3604

3. methylmalonyl-CoA epimerase, EC 5.1.99.1
   (R)-methylmalonyl-CoA(5-) <=> (S)-methylmalonyl-CoA(5-)  (cytoplasm)
   Genes: ERR2230125.contigs.RAST.CDS.3558
   MetaNetX MNXR83385

4. 2-Oxobutanoate formate lyase, EC 2.3.1.54
   2-Oxobutanoate + CoA => Formate + Propanoyl-CoA  (cytoplasm)
   Genes: ERR2230125.contigs.RAST.CDS.36
   MetaNetX MNXR3938

5. Phosphate acetyltransferase, EC 2.3.1.8
   phosphate + Propanoyl-CoA => CoA + Propanoyl phosphate  (cytoplasm)
   Genes: ERR2230125.contigs.RAST.CDS.3479
   MetaNetX MNXR4501

6. Propionate kinase, EC 2.7.2.1
   ADP + Propanoyl phosphate <=> ATP + Propionate  (cytoplasm)
   Genes: ERR2230125.contigs.RAST.CDS.3478
   MetaNetX MNXR4375

Genes: ERR2230125.contigs.RAST.CDS.2411, ERR2230125.contigs.RAST.CDS.242, ERR2230125.contigs.RAST.CDS.874, ERR2230125.contigs.RAST.CDS.2267, ERR2230125.contigs.RAST.CDS.3499, ERR2230125.contigs.RAST.CDS.895, ERR2230125.contigs.RAST.CDS.2266, ERR2230125.contigs.RAST.CDS.3558, ERR2230125.contigs.RAST.CDS.1798, ERR2230125.contigs.RAST.CDS.1797, ERR2230125.contigs.RAST.CDS.36, ERR2230125.contigs.RAST.CDS.3478, ERR2230125.contigs.RAST.CDS.3479